GMP biosynthesis in Gossypium hirsutum

Class: Purine metabolism. Proteins placed by automatic annotation (unreviewed entries).

Sub-pathway: GMP from XMP (L-Gln route)
Step 1 of 1: GMP synthase (glutamine-hydrolyzing) (EC 6.3.5.2). Genes: LOC107929300 (A0A1U8LSI3), LOC107936680 (A0A1U8MDM1), LOC107963780 (A0A1U8PZN0)
  XMP + L-glutamine + ATP + H2O = GMP + L-glutamate + AMP + diphosphate + 2 H(+) [RHEA:11680]

Not placed at a step:
Other members. Genes: LOC107962982 (A0A1U8PV98)
